Neuroactive ligand-receptor interaction - Sylvia atricapilla (blackcap)
KEGG pathway sati04080
Organism: Sylvia atricapilla (blackcap) (Eukaryotes > Animals > Birds > Passeriformes)
Derived from the reference map by orthology, which does not show that the pathway is active here.
Only part of this genome's gene assignments is listed here.
Class: Environmental Information Processing > Signaling molecules and interaction

Interactions and regulation (reference wiring, genes placed by orthology)
* Acetylcholine activates CHRM2 group (CHRM2, CHRM3, CHRM4, CHRM5).
* L-Adrenaline/L-Noradrenaline activates ADRA1A group (ADRA1A, ADRA1B, ADRA1D, ADRA2A, ADRA2C, ADRB1, ADRB2, ADRB3, 136367590 [ADRA2C]).
* Dopamine activates DRD1 group (DRD1, DRD2, DRD3, DRD4, 136370940 [DRD2]).
* F2 group (F2, 136373870 [PRSS1_2_3], 136373877 [PRSS1_2_3], 136373883 [PRSS1_2_3], 136375507 [PRSS1_2_3], 136375508 [PRSS1_2_3], 136375514 [PRSS1_2_3], 136359109 [PLG], 136359322 [PLG], 136371889 [CTSG], 136372262 [CTSG], 136372264 [CTSG], 136372266 [CTSG], 136373708 [GZMA]) activates F2R group (F2R, F2RL1, F2RL2, F2RL3).
* 136359923 [AVP] activates AVPR1A/AVPR1B/136360865 [AVPR2].
* Anandamide/2-Arachidonoylglycerol activates CNR1.
* 2-Acetyl-1-alkyl-sn-glycero-3-phosphocholine activates PTAFR.
* CALCB/IAPP activates CALCR/CALCRL.
* CRH group (CRH, UCN, UCN3, UCN2, 136368307 [CRH]) activates CRHR2/136372351 [CRHR1].
* Calcitonin activates CALCR/CALCRL.
* LYPD6/136363887 [LYPD6]/136363749 [LYPD6B] activates CHRNA1 group (CHRNA1, CHRNA3, CHRNA4, CHRNA5, CHRNA6, CHRFAM7A, CHRNA9, CHRNA10, CHRNB2, CHRNB3, CHRNB4, CHRND, CHRNG, 136374559 [CHRNA7]).
* N-Acetylaspartylglutamate activates GRIN1 group (GRIN1, GRIN2A, GRIN2B, GRIN2C, GRIN3A, GRIN3B).
* 4-Aminobutanoate activates GABRA5 group (GABRA5, GABRA4, GABRA2, GABRA6, GABRA1, GABRB3, GABRB1, GABRD, GABRG3, GABRG1, GABRG2, GABRP, 136370500 [GABRA], 136367401 [GABRB], 136370501 [GABRE], 136364138 [GABRP], 136370498 [GABRQ]).
* Acetylcholine activates CHRNA1 group.
* Serotonin activates HTR1E group (HTR1E, HTR1B, HTR1D, HTR1A, HTR1F, HTR2A, HTR2B, HTR4, HTR5A, HTR6, 136370593 [HTR2], 136363695 [HTR5], 136359925 [HTR7]).
* Histamine activates HRH1/HRH2/136360224 [HRH2].
* MLN activates MLNR.
* NMU/NMS activates NMUR1/NMUR2.
* NPVF activates NPFFR1/NPFFR2.
* PRLH activates PRLHR/136362290 [PRLHR].
* TRH activates TRHR/136368680 [TRHR].
* GIP activates GIPR.
* GCG activates GCGR/136367803 [GCGR].
* GCG activates GLP1R/GLP2R.
* ATP/UTP/ADP activates P2RX3 group (P2RX3, P2RX4, P2RX5, P2RX6, 136363164 [P2RX3]).
* L-Glutamate activates GRIA1 group (GRIA1, GRIA2, GRIA3, GRIA4, GRIK2, GRIK3, GRIK4, GRID2, GRIN1, GRIN2A, GRIN2B, GRIN2C, GRIN3A, GRIN3B, 136375324 [GRIK1]).
* L-Aspartate activates GRIA1 group.
* L-Cysteate activates GRIA1 group.
* L-Homocysteic acid activates GRIA1 group.
* APELA activates APLNR.
* AGT activates AGTR1/AGTR2.
* APLN activates APLNR.
* NPY activates NPY1R group (NPY1R, NPY4R2, NPY5R, GPR83, 136367294 [NPY6R], 136373695 [GPR83]).
* NPS activates NPSR1.
* FSHB/CGA activates FSHR.
* CGA activates LHCGR.
* TSHB/CGA activates TSHR.
* GPHB5 activates TSHR.
* Melatonin activates MTNR1A/GPR50/MTNR1B.
* 1-Acyl-sn-glycerol 3-phosphate activates LPAR4 group (LPAR4, LPAR1, LPAR3, 136370310 [LPAR1]).
* PTH activates PTH1R/136372327 [PTH1R].
* ADCYAP1 activates ADCYAP1R1.
* Glycine activates GLRA1 group (GLRA1, GLRA2, GLRA3, GLRB).
* beta-Alanine activates GLRA1 group.
* Taurine activates GLRA1 group.
* N-Arachidonyldopamine activates 136370165 [TRPV1].
* NMB/GRP activates GRPR group (GRPR, BRS3, 136358443 [NMBR], 136373444 [BRS3]).
* KNG1 activates BDKRB1/BDKRB2.
* C3 activates C3AR1.
* Bombesin activates GRPR group.
* NTS activates NTSR1.
* PDYN activates OPRD1/OPRK1/OPRM1.
* Morphine activates OPRD1/OPRK1/OPRM1.
* Endomorphin-1/Endomorphin-2 activates OPRD1/OPRK1/OPRM1.
* Prostaglandin D2 activates PTGDR.
* Prostaglandin E2 activates PTGER2/PTGER3/PTGER4.
* Sphingosine 1-phosphate/Sphinganine 1-phosphate activates S1PR1/S1PR4.
* N-Oleoyldopamine activates 136370165 [TRPV1].
* Anandamide activates 136370165 [TRPV1].
* Porphyrin activates TSPO.
* Palmitoylethanolamide activates 136370165 [TRPV1].
* CCK activates CCKAR/CCKBR.
* 136360302 [OXT] activates OXTR.
* HCRT activates HCRTR2.
* Prostaglandin F2alpha activates PTGFR.
* Thromboxane A2 activates TBXA2R.
* AGT activates MAS1.
* INSL5/136373755 [RLN3] activates RXFP1/RXFP3.
* L-Glutamate/L-Aspartate/L-Cysteate activates GRM1 group (GRM1, GRM2, GRM3, GRM4, GRM5, GRM7, GRM8).
* Cortisol activates NR3C1.
* Triiodothyronine/Thyroxine activates THRA/THRB.
* EDN1/EDN3 activates EDNRA.
* GAL activates GALR1/136366321 [GALR1].
* SPX activates GALR1/136366321 [GALR1].
* TAC1 activates TACR1.
* TAC1 activates TACR2.
* Adenosine activates ADORA2A group (ADORA2A, ADORA2B, 136371620 [ADORA1], 136371561 [ADORA3]).
* ATP/UTP/ADP activates P2RY2 group (P2RY2, LPAR6, LPAR4, P2RY8, P2RY13, 136373545 [P2RY4], 136370635 [LPAR6]).
* Leukotriene C4/Leukotriene D4/Leukotriene E4 activates CYSLTR1/CYSLTR2.
* 4-Aminobutanoate activates GABBR2/GPR156.
* LEP activates LEPR.
* PRL/136361937 [PRL] activates PRLR.
* Progesterone activates PGRMC2/PGRMC1.
* Progesterone activates PAQR9.
* Progesterone activates PGRMC2/PGRMC1.

Genes
* 136373870: trypsin-like [K01312; EC 3.4.21.4]
* 136373877: trypsin I-P1-like [K01312; EC 3.4.21.4]
* 136373883: trypsin I-P1-like [K01312; EC 3.4.21.4]
* 136375507: trypsin I-P1-like [K01312; EC 3.4.21.4]
* 136375508: trypsin-like [K01312; EC 3.4.21.4]
* 136375514: trypsin-like [K01312; EC 3.4.21.4]
* F2 (136362524): (RefSeq) prothrombin [K01313; EC 3.4.21.5]
* 136359109: plasminogen-like isoform X1 [K01315; EC 3.4.21.7]
* 136359322: plasminogen-like isoform X1 [K01315; EC 3.4.21.7]
* 136371889: mast cell protease 1A-like [K01319; EC 3.4.21.20]
* 136372262: cathepsin G-like [K01319; EC 3.4.21.20]
* 136372264: duodenase-1-like [K01319; EC 3.4.21.20]
* 136372266: cathepsin G-like [K01319; EC 3.4.21.20]
* 136373708: LOW QUALITY PROTEIN: granzyme A-like [K01352; EC 3.4.21.78]
* KNG1 (136365401): (RefSeq) kininogen-1 isoform X1 [K03898]
* F2R (136373602): coagulation factor II (thrombin) receptor [K03914]
* BDKRB1 (136362899): bradykinin receptor B1 [K03915]
* BDKRB2 (136362898): bradykinin receptor B2 [K03916]
* C3 (136374694): (RefSeq) complement C3 isoform X1 [K03990]
* C5 (136369828): (RefSeq) complement C5 [K03994]
* C3AR1 (136375589): C3a anaphylatoxin chemotactic receptor [K04009]
* CHRM2 (136361668): muscarinic acetylcholine receptor M2 [K04130]
* CHRM3 (136359228): muscarinic acetylcholine receptor M3 [K04131]
* CHRM4 (136362530): muscarinic acetylcholine receptor M4 [K04132]
* CHRM5 (136363193): muscarinic acetylcholine receptor M5 [K04133]
* ADRA1A (136372613): adrenergic receptor alpha-1A [K04135]
* ADRA1B (136367772): adrenergic receptor alpha-1B [K04136]
* ADRA1D (136360173): adrenergic receptor alpha-1D [K04137]
* ADRA2A (136364031): adrenergic receptor alpha-2A [K04138]
* ADRA2C (136360291): adrenergic receptor alpha-2C [K04140]
* 136367590: adrenergic receptor alpha-2C [K04140]
* ADRB1 (136364019): adrenergic receptor beta-1 [K04141]
* ADRB2 (136367621): adrenergic receptor beta-2 [K04142]
* ADRB3 (136372549): adrenergic receptor beta-3 [K04143]
* DRD1 (136367589): dopamine receptor D1 [K04144]
* 136370940: dopamine receptor D2 [K04145]
* DRD2 (136371072): dopamine receptor D2 [K04145]
* DRD3 (136375443): dopamine receptor D3 [K04146]
* DRD4 (136362274): dopamine receptor D4 [K04147]
* HRH1 (136366085): histamine receptor H1 [K04149]
* 136360224: histamine receptor H2 [K04150]
* HRH2 (136367550): histamine receptor H2 [K04150]
* HTR1E (136358393): 5-hydroxytryptamine receptor 1 [K04153]
* HTR1B (136358897): 5-hydroxytryptamine receptor 1 [K04153]
* HTR1D (136371231): 5-hydroxytryptamine receptor 1 [K04153]
* HTR1A (136373561): 5-hydroxytryptamine receptor 1 [K04153]
* HTR1F (136373759): 5-hydroxytryptamine receptor 1 [K04153]
* HTR2A (136357746): 5-hydroxytryptamine receptor 2 [K04157]
* HTR2B (136365448): 5-hydroxytryptamine receptor 2 [K04157]
* 136370593: 5-hydroxytryptamine receptor 2 [K04157]
* HTR4 (136367771): 5-hydroxytryptamine receptor 4 [K04160]
* HTR5A (136362941): 5-hydroxytryptamine receptor 5 [K04161]
* 136363695: 5-hydroxytryptamine receptor 5 [K04161]
* HTR6 (136370802): 5-hydroxytryptamine receptor 6 [K04162]
* 136359925: LOW QUALITY PROTEIN: 5-hydroxytryptamine receptor 7-like [K04163]
* AGTR1 (136365814): angiotensin II receptor type 1 [K04166]
* AGTR2 (136374517): angiotensin II receptor type 2 [K04167]
* 136358443: neuromedin B receptor [K04168]
* GRPR (136358078): gastrin-releasing peptide receptor [K04169]
* 136373444: bombesin receptor subtype-3 [K04170]
* BRS3 (136373763): bombesin receptor subtype-3 [K04170]
* APLNR (136363162): apelin receptor [K04174]
* CCKAR (136359883): cholecystokinin A receptor [K04194]
* CCKBR (136358266): cholecystokinin B receptor [K04195]
* EDNRA (136360650): endothelin receptor type A [K04197]
* MC2R (136369279): melanocortin 2 receptor [K04200]
* 136368321: melanocortin 3 receptor [K04201]
* MC3R (136368323): melanocortin 3 receptor [K04201]
* MC4R (136368091): melanocortin 4 receptor [K04202]
* NPY1R (136359948): neuropeptide Y receptor type 1 [K04204]
* NPY4R2 (136364531): neuropeptide Y receptor type 4 [K04206]
* NPY5R (136359947): neuropeptide Y receptor type 5 [K04207]
* 136367294: neuropeptide Y receptor type 6 [K04208]
* 136373695: G protein-coupled receptor 83 [K04210]
* GPR83 (136375678): G protein-coupled receptor 83 [K04210]
* NTSR1 (136368568): neurotensin receptor 1 [K04211]
* OPRD1 (136371137): delta-type opioid receptor [K04213]
* OPRK1 (136368657): kappa-type opioid receptor [K04214]
* OPRM1 (136359144): mu-type opioid receptor [K04215]
* SSTR1 (136363024): somatostatin receptor 1 [K04217]
* SSTR2 (136369189): somatostatin receptor 2 [K04218]
* SSTR3 (136361915): somatostatin receptor 3 [K04219]
* SSTR5 (136367793): somatostatin receptor 5 [K04221]
* TACR1 (136372579): tachykinin receptor 1 [K04222]
* TACR2 (136364419): tachykinin receptor 2 [K04223]
* TACR3 (136359966): tachykinin receptor 3 [K04224]
* AVPR1A (136361292): arginine vasopressin receptor 1A [K04226]
* AVPR1B (136371534): arginine vasopressin receptor 1B [K04227]
* 136360865: arginine vasopressin receptor 2 [K04228]
* OXTR (136366152): oxytocin receptor [K04229]
* 136366321: galanin receptor 1 [K04230]
* GALR1 (136366843): galanin receptor 1 [K04230]
* F2RL1 (136373496): coagulation factor II (thrombin) receptor-like 1 [K04234]
* F2RL2 (136373978): coagulation factor II (thrombin) receptor-like 2 [K04235]
* F2RL3 (136371982): coagulation factor II (thrombin) receptor-like 3 [K04236]
* HCRTR2 (136358378): hypocretin (orexin) receptor 2 [K04239]
* NPFFR1 (136364561): neuropeptide FF receptor 1 [K04240]
* FSHR (136359593): follicle stimulating hormone receptor [K04247]
* LHCGR (136358493): lutropin-choriogonadotropic hormone receptor [K04248]
* TSHR (136362962): thyrotropin receptor [K04249]
* PTGER2 (136362732): prostaglandin E receptor 2 [K04259]
* PTGER3 (136365237): prostaglandin E receptor 3 [K04260]
* PTGER4 (136373625): prostaglandin E receptor 4 [K04261]
* PTGFR (136364915): prostaglandin F receptor [K04262]
* TBXA2R (136372014): thromboxane A2 receptor [K04264]
* 136371620: adenosine receptor A1 [K04265]
* ADORA2A (136368823): adenosine receptor A2a [K04266]
* ADORA2B (136370154): adenosine receptor A2b [K04267]
* 136371561: adenosine receptor A3 [K04268]
* P2RY2 (136375340): P2Y purinoceptor 2 [K04269]
* 136373545: P2Y purinoceptor 4 [K04271]
* LPAR6 (136357740): lysophosphatidic acid receptor 6 [K04273]
* 136370635: lysophosphatidic acid receptor 6 [K04273]
* LPAR4 (136373837): lysophosphatidic acid receptor 4 [K04275]
* CNR1 (136358938): cannabinoid receptor 1 [K04277]
* PTAFR (136371201): platelet-activating factor receptor [K04279]
* TRHR (136359641): thyrotropin-releasing hormone receptor [K04282]
* 136368680: thyrotropin-releasing hormone receptor [K04282]
* GHSR (136365735): growth hormone secretagogue receptor [K04284]
* MTNR1A (136360023): melatonin receptor type 1A [K04285]
* GPR50 (136370577): melatonin receptor type 1A [K04285]
* MTNR1B (136375664): melatonin receptor type 1B [K04286]
* S1PR1 (136365025): (RefSeq) sphingosine 1-phosphate receptor 1 [K04288]
* 136370310: lysophosphatidic acid receptor 1 [K04289]
* LPAR1 (136373551): lysophosphatidic acid receptor 1 [K04289]
* S1PR4 (136371870): sphingosine 1-phosphate receptor 4 [K04293]
* LPAR3 (136364937): lysophosphatidic acid receptor 3 [K04294]
* MAS1 (136358433): proto-oncogene Mas [K04303]
* RXFP1 (136360829): relaxin family peptide receptor 1 [K04306]
* 136362290: prolactin releasing hormone receptor [K04314]
* PRLHR (136364494): prolactin releasing hormone receptor [K04314]
* 136369163: melanin-concentrating hormone receptor 1 [K04320]
* CYSLTR1 (136373654): cysteinyl leukotriene receptor 1 [K04322]
* CYSLTR2 (136375068): cysteinyl leukotriene receptor 2 [K04323]
* PTGDR (136363198): prostaglandin D2 receptor [K04332]
* CALCR (136364288): calcitonin receptor [K04576]
* CALCRL (136363343): calcitonin receptor-like [K04577]
* 136372351: corticotropin releasing hormone receptor 1 [K04578]
* CRHR2 (136358047): corticotropin releasing hormone receptor 2 [K04579]
* GIPR (136374863): gastric inhibitory polypeptide receptor [K04580]
* GLP1R (136359411): glucagon-like peptide 1 receptor [K04581]
* GLP2R (136369173): glucagon-like peptide 2 receptor [K04582]
* 136367803: glucagon receptor [K04583]
* GCGR (136369405): glucagon receptor [K04583]
* GHRHR (136358055): growth hormone releasing hormone receptor [K04584]
* 136372327: parathyroid hormone receptor 1 [K04585]
* PTH1R (136375030): parathyroid hormone receptor 1 [K04585]
* ADCYAP1R1 (136358037): pituitary adenylate cyclase-activating polypeptide type I receptor [K04587]
* SCTR (136363686): secretin receptor [K04588]
* GRM1 (136359209): metabotropic glutamate receptor 1 [K04603]
* GRM5 (136375659): metabotropic glutamate receptor 5 [K04604]
* GRM2 (136365993): metabotropic glutamate receptor 2 [K04605]
* GRM3 (136361090): metabotropic glutamate receptor 3 [K04606]
* GRM4 (136371715): metabotropic glutamate receptor 4 [K04607]
* GRM7 (136366231): metabotropic glutamate receptor 7 [K04609]
* GRM8 (136361246): metabotropic glutamate receptor 8 [K04610]
* GABBR2 (136357963): gamma-aminobutyric acid type B receptor [K04615]
* GPR156 (136375476): gamma-aminobutyric acid type B receptor-like [K04617]
* CHRNA1 (136363489): nicotinic acetylcholine receptor alpha-1 [K04803]
* CHRNA3 (136367237): nicotinic acetylcholine receptor alpha-3 [K04805]
* CHRNA4 (136368554): nicotinic acetylcholine receptor alpha-4 [K04806]
* CHRNA5 (136367242): nicotinic acetylcholine receptor alpha-5 [K04807]
* CHRNA6 (136373692): nicotinic acetylcholine receptor alpha-6 [K04808]
* CHRFAM7A (136367110): nicotinic acetylcholine receptor alpha-7 [K04809]
* 136374559: nicotinic acetylcholine receptor alpha-7 [K04809]
* CHRNA9 (136360308): nicotinic acetylcholine receptor alpha-9 [K04810]
* CHRNA10 (136374847): nicotinic acetylcholine receptor alpha-10 [K04811]
* CHRNB2 (136373031): nicotinic acetylcholine receptor beta-2 [K04813]
* CHRNB3 (136374350): nicotinic acetylcholine receptor beta-3 [K04814]
* CHRNB4 (136367235): nicotinic acetylcholine receptor beta-4 [K04815]
* CHRND (136365745): nicotinic acetylcholine receptor delta [K04816]
* CHRNG (136365744): nicotinic acetylcholine receptor gamma [K04818]
* NMUR1 (136365747): neuromedin U receptor 1 [K05052]
* NMUR2 (136367303): neuromedin U receptor 2 [K05053]
* LEPR (136365242): (RefSeq) leptin receptor [K05062]
* GHR (136374429): growth hormone receptor [K05080]
* PRLR (136374316): prolactin receptor [K05081]
* GABRA5 (136357923): gamma-aminobutyric acid receptor subunit alpha [K05175]
* GABRA4 (136360088): gamma-aminobutyric acid receptor subunit alpha [K05175]
* GABRA2 (136360089): gamma-aminobutyric acid receptor subunit alpha [K05175]
* GABRA6 (136367285): gamma-aminobutyric acid receptor subunit alpha [K05175]
* GABRA1 (136367400): gamma-aminobutyric acid receptor subunit alpha [K05175]
* 136370500: gamma-aminobutyric acid receptor subunit alpha [K05175]
* GABRB3 (136357924): gamma-aminobutyric acid receptor subunit beta [K05181]
* GABRB1 (136360087): gamma-aminobutyric acid receptor subunit beta [K05181]
* 136367401: gamma-aminobutyric acid receptor subunit beta [K05181]
* GABRD (136370648): gamma-aminobutyric acid receptor subunit delta [K05184]
* 136370501: gamma-aminobutyric acid receptor subunit epsilon [K05185]
* GABRG3 (136357925): gamma-aminobutyric acid receptor subunit gamma [K05186]
* GABRG1 (136359876): gamma-aminobutyric acid receptor subunit gamma [K05186]
* GABRG2 (136367399): gamma-aminobutyric acid receptor subunit gamma [K05186]
* 136364138: gamma-aminobutyric acid receptor subunit pi [K05189]
* GABRP (136367275): gamma-aminobutyric acid receptor subunit pi [K05189]
* 136370498: gamma-aminobutyric acid receptor subunit theta [K05192]
* GLRA1 (136367301): glycine receptor alpha-1 [K05193]
* GLRA2 (136358065): glycine receptor alpha-2 [K05194]
* GLRA3 (136359942): glycine receptor alpha-3 [K05195]
* GLRB (136360428): glycine receptor beta [K05196]
* GRIA1 (136367512): glutamate receptor 1 [K05197]
* GRIA2 (136360427): glutamate receptor 2 [K05198]
* GRIA3 (136370376): glutamate receptor 3 [K05199]
* GRIA4 (136357583): glutamate receptor 4 [K05200]
* 136375324: glutamate receptor, ionotropic kainate 1 [K05201]
* GRIK2 (136358972): glutamate receptor, ionotropic kainate 2 [K05202]
* GRIK3 (136371375): glutamate receptor, ionotropic kainate 3 [K05203]
* GRIK4 (136371096): glutamate receptor, ionotropic kainate 4 [K05204]
* GRID2 (136360578): glutamate receptor delta-2 subunit [K05207]
* GRIN1 (136369624): glutamate receptor ionotropic, NMDA 1 [K05208]
* GRIN2A (136368163): glutamate receptor ionotropic, NMDA 2A [K05209]
* GRIN2B (136361731): glutamate receptor ionotropic, NMDA 2B [K05210]
* GRIN2C (136369243): glutamate receptor ionotropic, NMDA 2C [K05211]
* GRIN3A (136374654): glutamate receptor ionotropic, NMDA 3A [K05213]
* GRIN3B (136371750): glutamate receptor ionotropic, NMDA 3B [K05214]
* P2RX3 (136363163): P2X purinoceptor 3 [K05217]
* 136363164: P2X purinoceptor 3 [K05217]
* P2RX4 (136369065): P2X purinoceptor 4 [K05218]
* P2RX5 (136370163): P2X purinoceptor 5 [K05219]
* P2RX6 (136368744): P2X purinoceptor 6 [K05221]
* 136370165: transient receptor potential cation channel subfamily V member 1 [K05222]
* NMB (136367164): neuromedin B [K05223]
* GRP (136373743): gastrin-releasing peptide [K05224]
* APLN (136370382): apelin [K05225]
* CCK (136362637): cholecystokinin [K05226]
* EDN3 (136368588): endothelin-3 [K05227]
* NPY (136361117): neuropeptide Y [K05232]
* NTS (136361380): neurotensin [K05235]
* TAC1 (136360495): tachykinin 1 [K05239]
* 136359923: arginine vasopressin [K05242]
* 136360302: oxytocin-neurophysin 1 [K05243]
* GAL (136362464): galanin [K05244]
* HCRT (136372081): hypocretin (orexin) neuropeptide [K05246]
* UTS2 (136370671): urotensin 2 [K05248]
* NMU (136359870): neuromedin U [K05249]
* FSHB (136363146): follitropin subunit beta [K05250]
* TSHB (136371733): thyrotropin subunit beta [K05251]
* GNRH1 (136372651): gonadotropin-releasing hormone [K05252]
* TRH (136366151): thyrotropin-releasing hormone [K05253]
* 136368307: corticotropin-releasing hormone [K05256]
* CRH (136369275): corticotropin-releasing hormone [K05256]
* UCN3 (136361994): urocortin 2/3 [K05257]
* UCN2 (136366191): urocortin 2/3 [K05257]
* GIP (136375003): gastric inhibitory polypeptide [K05258]
* GCG (136363852): glucagon [K05259]
* PTH (136363154): parathyroid hormone [K05261]
* ADCYAP1 (136367784): pituitary adenylate cyclase-activating polypeptide [K05262]
* VIP (136359140): vasoactive intestinal peptide [K05264]
* MLN (136371572): motilin [K05265]
* MLNR (136357734): motilin receptor [K05266]
* NPBWR1 (136358851): neuropeptides B/W receptor 1 [K05268]
* PRLH (136363815): prolactin-releasing peptide [K05269]
* LEP (136362006): leptin [K05424]
* 136361937: prolactin [K05439]
* PRL (136367471): prolactin [K05439]
* THRA (136372375): thyroid hormone receptor alpha [K05547]
* TSPO (136361601): translocator protein [K05770]
* NR3C1 (136367644): glucocorticoid receptor [K05771]
* IAPP (136360903): islet amyloid polypeptide [K08039]
* THRB (136361823): thyroid hormone receptor beta [K08362]
* NPFFR2 (136360771): neuropeptide FF receptor 2 [K08375]
* NPSR1 (136366428): neuropeptide S receptor [K08376]
* NPBWR2 (136368693): neuropeptides B/W receptor 2 [K08377]
* 136374953: neuropeptides B/W receptor 2 [K08377]
* P2RY8 (136357903): P2Y purinoceptor 8 [K08386]
* P2RY13 (136365713): P2Y purinoceptor 13 [K08388]
* RXFP3 (136373923): relaxin family peptide receptor 3 [K08397]
* CGA (136358394): glycoprotein hormones alpha chain [K08522]
* AGT (136359280): (RefSeq) angiotensinogen isoform X1 [K09821]
* CALCB (136362366): calcitonin [K12332]
* PDYN (136368304): proenkephalin B (prodynorphin) [K15840]
* EDN1 (136364639): endothelin-1 [K16366]
* PGRMC2 (136360695): membrane-associated progesterone receptor component [K17278]
* PGRMC1 (136374507): membrane-associated progesterone receptor component [K17278]
* 136373755: relaxin 3 [K22000]
* INSL5 (136365241): insulin-like 5 [K22001]
* UCN (136358341): urocortin [K23142]
* UTS2B (136365756): urotensin-2B [K24267]
* APELA (136359946): apelin receptor early endogenous ligand [K25355]
* LYPD6 (136363778): Ly-6/uPAR domain-containing protein 6 [K25367]
* 136363887: Ly-6/uPAR domain-containing protein 6 [K25367]
* 136363749: LOW QUALITY PROTEIN: ly6/PLAUR domain-containing protein 6B-like [K25368]
* GPHB5 (136363214): glycoprotein hormone beta-5 [K25484]
* NMS (136374494): neuromedin S [K25690]
* NPS (136364487): neuropeptide S [K25691]
* NPVF (136365102): pro-FMRFamide-related neuropeptide VF [K25692]
* SPX (136360923): spexin [K25694]
* PAQR9 (136365676): membrane progestin receptor epsilon [K26170]
* OGFRL1 (136358875): opioid growth factor receptor [K27951]
* OGFR (136368566): opioid growth factor receptor [K27951]
